# Nicotinate and nicotinamide metabolism - Barrientosiimonas endolithica
KEGG pathway bei00760
Organism: Barrientosiimonas endolithica (Prokaryotes > Bacteria > Actinomycetota > Barrientosiimonas)
The steps and any description are KEGG's general ones. This genome's genes are matched to them by orthology.
Class: Metabolism > Metabolism of cofactors and vitamins

NAD biosynthesis, aspartate => quinolinate => NAD (module M00115, complete in this genome):
(1) L-Aspartate => Iminoaspartate. L-Aspartate + Oxygen <=> Iminoaspartate + Hydrogen peroxide (R00481, EC 1.4.3.16). Catalysed by L-aspartate oxidase: nadB (GCM100_21470).
(2) Iminoaspartate => Quinolinate. Quinolinate + 2 H2O + Orthophosphate <=> Iminoaspartate + Glycerone phosphate (R04292, EC 2.5.1.72). Catalysed by quinolinate synthase: nadA (GCM100_21460).
(3) Quinolinate => Nicotinate D-ribonucleotide. Nicotinate D-ribonucleotide + Diphosphate + CO2 <=> Quinolinate + 5-Phospho-alpha-D-ribose 1-diphosphate (R03348, EC 2.4.2.19). Catalysed by nicotinate-nucleotide pyrophosphorylase (carboxylating): nadC (GCM100_21480).
(4) Nicotinate D-ribonucleotide <=> Deamino-NAD+. ATP + Nicotinate D-ribonucleotide <=> Diphosphate + Deamino-NAD+ (R03005, EC 2.7.7.18). Catalysed by nicotinate-nucleotide adenylyltransferase: nadD (GCM100_22010).
(5) Deamino-NAD+ => NAD+. ATP + Deamino-NAD+ + L-Glutamine + H2O <=> AMP + Diphosphate + NAD+ + L-Glutamate (R00257, EC 6.3.5.1). Catalysed by NAD+ synthase (glutamine-hydrolysing): nadE (GCM100_33960).

Further reactions:
  Maleic acid <=> Fumarate (R01087, EC 5.2.1.1). Catalysed by maleate isomerase: GCM100_24100.
  Succinate semialdehyde => Succinate. Succinate semialdehyde + NAD+ + H2O <=> Succinate + NADH + H+ (R00713, EC 1.2.1.16). Catalysed by succinate-semialdehyde dehydrogenase / glutarate-semialdehyde dehydrogenase: gabD (GCM100_22700), GCM100_24160, GCM100_27950.
  Succinate semialdehyde => Succinate. Succinate semialdehyde + NADP+ + H2O <=> Succinate + NADPH + H+ (R00714, EC 1.2.1.16, 1.2.1.79). Catalysed by succinate-semialdehyde dehydrogenase / glutarate-semialdehyde dehydrogenase: gabD, GCM100_24160, GCM100_27950.
  Nicotinate D-ribonucleotide <=> Nicotinate. Nicotinate D-ribonucleotide + Diphosphate + ADP + Orthophosphate <=> Nicotinate + 5-Phospho-alpha-D-ribose 1-diphosphate + ATP + H2O + H+ (R01724, EC 6.3.4.21). Catalysed by nicotinate phosphoribosyltransferase: GCM100_23930.
  Nicotinate D-ribonucleotide => Nicotinate D-ribonucleoside. Nicotinate D-ribonucleotide + H2O <=> Nicotinate D-ribonucleoside + Orthophosphate (R03346, EC 3.1.3.5). Catalysed by 5'-nucleotidase: GCM100_32900; 5'-nucleotidase: GCM100_27210.
  Nicotinate D-ribonucleoside <=> Nicotinate. Nicotinate D-ribonucleoside + Orthophosphate <=> Nicotinate + alpha-D-Ribose 1-phosphate + H+ (R02295, EC 2.4.2.1). Catalysed by purine-nucleoside phosphorylase: GCM100_26250.
  Deamino-NAD+ => Nicotinate D-ribonucleotide. Deamino-NAD+ + H2O <=> AMP + Nicotinate D-ribonucleotide (R03004, EC 3.6.1.22). Catalysed by NAD+ diphosphatase: GCM100_07980.
  Nicotinamide => Nicotinate. Nicotinamide + H2O <=> Nicotinate + Ammonia (R01268, EC 3.5.1.19). Catalysed by nicotinamidase/pyrazinamidase: GCM100_23940.
  NAD+ => Nicotinamide D-ribonucleotide. NAD+ + H2O <=> AMP + Nicotinamide D-ribonucleotide (R00103, EC 3.6.1.22). Catalysed by NAD+ diphosphatase: GCM100_07980.
  Nicotinamide D-ribonucleotide <=> NAD+. ATP + Nicotinamide D-ribonucleotide <=> Diphosphate + NAD+ (R00137, EC 2.7.7.18). Catalysed by nicotinate-nucleotide adenylyltransferase: nadD.
  NAD+ => NADP+. ATP + NAD+ <=> ADP + NADP+ (R00104, EC 2.7.1.23). Catalysed by NAD+ kinase: nadK2 (GCM100_19830).
  NAD+ => Nicotinamide. NAD+ + Histone N6-acetyl-L-lysine + H2O <=> Nicotinamide + Histone-L-lysine + O-Acetyl-ADP-ribose + H+ (R10633, EC 2.3.1.286). Catalysed by NAD-dependent protein deacetylase/lipoamidase: cobB2 (GCM100_22720).
  NAD+ => Nicotinamide. NAD+ + Protein N6-acetyl-L-lysine + H2O <=> Nicotinamide + Protein lysine + O-Acetyl-ADP-ribose + H+ (R10634, EC 2.3.1.286). Catalysed by NAD-dependent protein deacetylase/lipoamidase: cobB2.
  NAD+ <=> NADP+. NADPH + NAD+ + H+ <=> NADP+ + NADH + H+ (R13176, EC 7.1.1.1). Catalysed by proton-translocating NAD(P)+ transhydrogenase subunit alpha: pntA (GCM100_09400); proton-translocating NAD(P)+ transhydrogenase subunit beta: pntB (GCM100_09410).
  Nicotinamide D-ribonucleotide => Nicotinamide-beta-riboside. Nicotinamide D-ribonucleotide + H2O <=> Nicotinamide-beta-riboside + Orthophosphate (R02323, EC 3.1.3.5). Catalysed by 5'-nucleotidase: GCM100_32900; 5'-nucleotidase: GCM100_27210.
  Nicotinamide-beta-riboside <=> Nicotinamide. Nicotinamide-beta-riboside + Orthophosphate <=> Nicotinamide + alpha-D-Ribose 1-phosphate (R02294, EC 2.4.2.1). Catalysed by purine-nucleoside phosphorylase: GCM100_26250.

Other genes on the map:
  GCM100_11540: competence damage-inducible protein

Modules complete in this genome:
  NAD biosynthesis, aspartate => quinolinate => NAD (M00115)
